# Phosphotransferase system (PTS) - Janthinobacterium agaricidamnosum
KEGG pathway jag02060
Organism: Janthinobacterium agaricidamnosum (Prokaryotes > Bacteria > Betaproteobacteria > Janthinobacterium)
The steps and any description are KEGG's general ones. This genome's genes are matched to them by orthology.
Class: Environmental Information Processing > Membrane transport

The phosphoenolpyruvate (PEP)-dependent phosphotransferase system (PTS) is a major mechanism used by bacteria for uptake of carbohydrates, particularly hexoses, hexitols, and disaccharides, where the source of energy is from PEP. The PTS consists of two general components, enzyme I (EI) and histidine phosphocarrier protein (HPr), and of membrane-bound sugar specific permeases (enzymes II). Each enzyme II (EII) complex consists of one or two hydrophobic integral membrane domains (domains C and D) and two hydrophilic domains (domains A and B). EII complexes may exist as distinct proteins or as a single multidomain protein. The PTS catalyzes the uptake of carbohydrates and their conversion into their respective phosphoesters during transport. There are four successive phosphoryl transfers in the PTS. Initial autophosphorylation of EI, using PEP as a substrate, is followed by transfer of the phosphoryl group from EI to HPr. EIIA catalyzes the self-phosphoryl transfer from HPr after which the phosphoryl group is transferred to histidine or cysteine residues of EIIB. The sugar is transported through the membrane-bound EIIC and is phosphorylated by the appropriate sugar-specific EIIB.

## Interactions and regulation (reference wiring, genes placed by orthology)
* Key: -> activation, -| inhibition, => induced expression, =| repressed expression, --- binding, -+- dissociation, ..> indirect effect, -/- lost interaction, ... state change.
* ptsP -> GJA_4674 [ptsH] (phosphorylation)
* GJA_4674 [ptsH] -> GJA_4675 [manXa] (phosphorylation)
* GJA_4675 [manXa] is linked to D-Mannose 6-phosphate (relation type not given)
* D-Mannose is linked to GJA_4675 [manXa] (relation type not given)
* Nitrogen is linked to ptsN (relation type not given)

## Genes
* ptsP (GJA_4673): phosphoenolpyruvate-protein phosphotransferase [K08483; EC 2.7.3.9]
* GJA_4674: phosphocarrier, HPr family protein [K02784]
* GJA_4675: PTS system fructose IIA component family protein [K02793; EC 2.7.1.191]
* ptsN (GJA_4861): PTS system, nitrogen regulatory IIA protein [K02806; EC 2.7.1.-]
